superpathway of L-phenylalanine and L-tyrosine biosynthesis

Organism: Medicago truncatula
Source: MtruncatulaCyc table of 20230103 (computationally predicted pathway/genome database)

Reactions in order:
[L-phenylalanine biosynthesis II]
1. chorismate => prephenate (EC 5.4.99.5; CHORISMATEMUT-RXN)
   enzyme: chorismate mutase, encoded by MtrunA17_Chr1g0150241, MtrunA17_Chr3g0136921, MtrunA17_Chr3g0136931, MtrunA17_Chr5g0418321, MtrunA17_Chr6g0453931, MtrunA17_Chr8g0357321, MtrunA17_Chr8g0357451
2. prephenate + L-aspartate <=> L-arogenate + oxaloacetate (EC 2.6.1.78; PREPHENATE-ASP-TRANSAMINE-RXN)
   no enzyme is linked to this step in the database
3. prephenate + L-glutamate <=> L-arogenate + 2-oxoglutarate (EC 2.6.1.79; PREPHENATE-TRANSAMINE-RXN)
   no enzyme is linked to this step in the database
   follows step 1
4. H+ + L-arogenate <=> CO2 + H2O + L-phenylalanine (EC 4.2.1.91; CARBOXYCYCLOHEXADIENYL-DEHYDRATASE-RXN)
   enzyme: arogenate dehydratase, encoded by MtrunA17_Chr2g0320971, MtrunA17_Chr2g0322461, MtrunA17_Chr4g0027131, MtrunA17_Chr4g0030101, MtrunA17_Chr4g0074991
   follows step 2
[L-tyrosine biosynthesis II]
5. L-arogenate + NADP+ => L-tyrosine + CO2 + NADPH (EC 1.3.1.78; RXN-5682)
   enzyme: arogenate dehydrogenase, encoded by MtrunA17_Chr3g0114251, MtrunA17_Chr4g0064761, MtrunA17_Chr5g0437781, MtrunA17_Chr5g0437791
   follows step 2, 3

Genes (16): MtrunA17_Chr1g0150241, MtrunA17_Chr3g0136921, MtrunA17_Chr3g0136931, MtrunA17_Chr5g0418321, MtrunA17_Chr6g0453931, MtrunA17_Chr8g0357321, MtrunA17_Chr8g0357451, MtrunA17_Chr2g0320971, MtrunA17_Chr2g0322461, MtrunA17_Chr4g0027131, MtrunA17_Chr4g0030101, MtrunA17_Chr4g0074991, MtrunA17_Chr3g0114251, MtrunA17_Chr4g0064761, MtrunA17_Chr5g0437781, MtrunA17_Chr5g0437791

Identifier: PWY-3481
Pathway class: Amino Acid Biosynthesis
Sub-pathways: L-phenylalanine biosynthesis II; L-tyrosine biosynthesis II
Evidence in the reference record: computational

Summary (from the reference record of this pathway):
The three aromatic amino acids tryptophan, tyrosine, and phenylalanine are all derived from a common precursor chorismate. In tyrosine and phenylalanine biosynthesis, chorismate is first converted to an intermediate prephenate. There are two possible routes to synthesize phenylalanine or tyrosine from the intermediate prephenate: 1) via arogenate by the activity of prephenate aminotransferase, illustrated here, or 2) via phenylpyruvate by the activity of prephenate dehydratase for phenylalanine synthesis, or via hydroxyphenylpyruvate by the activity of prephenate dehydrogenase for tyrosine synthesis. The latter route has been confirmed in many microorganisms including E.coli and yeast. In fact, the two alternative routes have been reported co-exist in microorganisms. However, compiling evidence suggests that many plants may only employ the arogenate route for phenylalanine and tyrosine synthesis. There is so far no sound evidence support the other route in plants.
